# Cell cycle organisation > mitosis and meiosis > chromosome segregation > microtubule destabilizing motor protein (Kinesin-13)

Organism: Capsicum annuum
Source: MapMan bin assignment (PLAZA 5.0)

Genes assigned to this bin (4):
CAN.G321.48, CAN.G438.10, CAN.G449.35, CAN.G484.36

Identifier: 13.3.2.4
Parent bin: Cell cycle organisation > mitosis and meiosis > chromosome segregation
